Organism: Cicer arietinum ICC4958
Source: Carietinum_icc4958Cyc enzyme list, placed on PMN pathways by enzyme name (computationally predicted pathway/genome database)

Reaction steps:
1. H+ + L-serine => ethanolamine + CO2 (EC 4.1.1)
   no enzyme is linked to this step in the database
2. ethanolamine + ATP => H+ + O-phosphoethanolamine + ADP (EC 2.7.1.82)
   enzyme: ethanolamine kinase, encoded by Ca_19872, Ca_01301, Ca_15185, Ca_10194, Ca_04545
3. H+ + O-phosphoethanolamine + CTP => CDP-ethanolamine + diphosphate (EC 2.7.7.14)
   enzyme: ethanolamine-phosphate cytidylyltransferase, encoded by Ca_06304, Ca_06577, Ca_15685
4. a 1,2-diacyl-sn-glycerol + CDP-ethanolamine => a phosphatidylethanolamine + CMP + H+ (EC 2.7.8.1)
   no enzyme is linked to this step in the database

Genes (8): Ca_19872, Ca_01301, Ca_15185, Ca_10194, Ca_04545, Ca_06304, Ca_06577, Ca_15685

The pathway described above is: phosphatidylethanolamine biosynthesis II

Identifier: PWY4FS-6
Synonyms: Kennedy pathway
Pathway class: Phosphatidylethanolamine Biosynthesis
Evidence in the reference record: computational

Summary (from the reference record of this pathway):
Phospholipids are the major structural components of biological membranes in plants, animals, and yeasts. In plants, phospholipids predominate extra-chloroplast membranes including the plasma membrane, mitochondria membrane, endoplasmic reticulum, and microsomal membrane, with phosphatidylcholine and phosphatidylethanolamine being the major constituents. Phospholipids are mostly synthesized in the endoplasmic reticulum membrane. Once synthesized, they are transported to other phospholipid containing membranes. There are at least three different pathways contribute to phosphatidylethanolamine biosynthesis, the decarboxylation pathway (phosphatidylserine and phosphatidylethanolamine biosynthesis I), the phosphoethanolamine transfer pathway (depicted here), and the base (head group) exchange reaction (a phosphatidylethanolamine + L-serine <=> a phosphatidylserine + ethanolamine). The phosphoethanolamine transfer pathway (this one) is believed to be the major pathway in phosphatidylserine biosynthesis.
